Organism: Lolium perenne
Source: MapMan bin assignment (PLAZA 5.0)

Component CHLD (1):
V3.Lp_chr4_0G2924

Component CHLH (1):
V3.Lp_chr2_0G3348

Component CHLI (1):
V3.Lp_chr4_0G17018

Accessory component GUN4 (1):
V3.Lp_chr4_0G10270

MapMan bin: Coenzyme metabolism > chlorophyll metabolism > chlorophyll biosynthesis > magnesium-chelatase complex
Identifier: 7.13.1.1
Parent bin: Coenzyme metabolism > chlorophyll metabolism > chlorophyll biosynthesis
Child terms with annotated genes: Coenzyme metabolism > chlorophyll metabolism > chlorophyll biosynthesis > magnesium-chelatase complex > component CHLD (1); Coenzyme metabolism > chlorophyll metabolism > chlorophyll biosynthesis > magnesium-chelatase complex > component CHLH (1); Coenzyme metabolism > chlorophyll metabolism > chlorophyll biosynthesis > magnesium-chelatase complex > component CHLI (1); Coenzyme metabolism > chlorophyll metabolism > chlorophyll biosynthesis > magnesium-chelatase complex > accessory component GUN4 (1)
